Peptidoglycan recycling in Hymenobacter jejuensis

Class: Cell wall biogenesis. Proteins placed by automatic annotation (unreviewed entries).

Member: anhydro-N-acetylmuramic acid kinase (EC 2.7.1.170). Genes: anmK (FHG12_20845, A0A5B8A500)
  1,6-anhydro-N-acetyl-beta-muramate + ATP + H2O = N-acetyl-D-muramate 6-phosphate + ADP + H(+) [RHEA:24952]
